Photosynthesis - antenna proteins - Geitlerinema sp. PCC 7407
KEGG pathway gei00196
Organism: Geitlerinema sp. PCC 7407 (Prokaryotes > Bacteria > Cyanobacteriota > Geitlerinema)
The steps and any description are KEGG's general ones. This genome's genes are matched to them by orthology.
Only part of this genome's gene assignments is listed here.
Class: Metabolism > Energy metabolism

[Genes]
- GEI7407_3509: Phycobilisome linker polypeptide [K02286]
- GEI7407_3502: Phycobilisome linker polypeptide [K02290]
